EMBL GEMs Thermotoga profunda AZM34c06: genome-scale metabolic model of Thermotoga profunda AZM34c06
Built automatically with CarveMe from the RefSeq genome (Machado et al. 2018, PMID 30192979).

The model has 1104 reactions, 833 metabolites and 540 genes. Metabolites by compartment: cytosol 612, extracellular space 132, periplasm 89.
The model file names no subsystems; reactions are grouped by the subsystem or pathway that their identifiers have in BiGG, VMH, KEGG or MetaCyc, so a group may be only a fragment of its pathway.

Subsystems (reactions, genes):
- Exchange and demand reactions: 131, 0
- Cell Envelope Biosynthesis: 80, 20
- Alternate Carbon Metabolism: 80, 74
- Nucleotide Salvage Pathway: 80, 42
- Glycerophospholipid metabolism: 76, 12
- Transport: 69, 80
- Cofactor and Prosthetic Group Biosynthesis: 60, 42
- Transport, Inner Membrane: 56, 45
- Membrane Lipid Metabolism: 39, 9
- Transport, extracellular: 33, 12
- Transport, Outer Membrane Porin: 25, 0
- Arginine and proline metabolism: 24, 23
- Purine and Pyrimidine Biosynthesis: 20, 21
- Methionine Metabolism: 19, 10
- Glycolysis / Gluconeogenesis: 19, 23
- Inorganic Ion Transport and Metabolism: 13, 7
- Reactions with no subsystem: 12, 13
- Pyruvate metabolism: 10, 12
- Murein Recycling: 10, 6
- Folate Metabolism: 10, 8
- Threonine and Lysine Metabolism: 10, 9
- Fatty acid synthesis: 10, 5
- Cysteine Metabolism: 9, 7
- Amino acids and related molecules: 8, 5
- Pentose phosphate pathway: 8, 10
- Glycine and Serine Metabolism: 8, 12
- Tyrosine, Tryptophan, and Phenylalanine Metabolism: 7, 9
- 4 hydroxyphenylacetate catabolism: 6, 2
- Mannan Metabolism: 6, 2
- Xylan Metabolism: 6, 4
- Aromatic Compounds Degradation, B Ketoadipate pathway: 5, 2
- Pyrimidine metabolism: 5, 4
- Energy Metabolism: 5, 9
- Histidine metabolism: 5, 4
- Glucan Metabolism: 5, 3
- Valine, leucine, and isoleucine metabolism: 5, 2
- NAD Metabolism: 5, 3
- Transport, Outer Membrane: 4, 0
- Alanine and Aspartate Metabolism: 4, 5
- Methylglyoxal Metabolism: 4, 4
- Carbohydrates and related molecules: 4, 3
- ATP-driven transport: 4, 11
- Butanoate metabolism: 4, 4
- Valine, leucine and isoleucine degradation: 4, 1
- Citric Acid Cycle: 4, 7
- Galactose metabolism: 4, 3
- Central Metabolism: 4, 6
- Amino Acid Metabolism: 4, 5
- Nucleotides and nucleic acids: 3, 5
- Lysine biosynthesis: 3, 3
- Cellulose Metabolism: 3, 1
- Fatty Acid Metabolism: 3, 0
- Fructose and mannose metabolism: 3, 2
- Murein Biosynthesis: 3, 4
- Anaplerotic Reactions: 3, 3
- Pentose and glucuronate interconversions: 2, 1
- Glycerolipid metabolism: 2, 2
- Tryptophan metabolism: 2, 2
- Starch and sucrose metabolism: 2, 3
- Aromatic Compound degradation: 2, 0
- Oxidative Phosphorylation: 2, 2
- Nitrogen metabolism: 2, 2
- Glycine, serine and threonine metabolism: 2, 2
- Purine metabolism: 2, 2
- Glutamate metabolism: 2, 2
- Glyoxylate and dicarboxylate metabolism: 2, 1
- Mannitol Metabolism: 2, 1
- Biomass and maintenance functions: 2, 3
- Sulfur metabolism: 2, 0
- Gluconeogenesis: 2, 0
- Glycine, serine, alanine, and threonine metabolism: 2, 1
- Benzoate degradation: 1, 1
- Tyrosine metabolism: 1, 0
- Lipids: 1, 0
- Vitamins and Cofactor Biosynthesis: 1, 1
- Pyruvate Met: 1, 1
- IMP Biosynthesis: 1, 1
- Other Amino Acid Metabolism: 1, 1
- Folate biosynthesis: 1, 1
- Wood Ljungadhl Pathway: 1, 1
- Putative Transporters: 1, 0
- One carbon pool by folate: 1, 0
- Laminarine Metabolism: 1, 2
- Nucleotide Metabolism: 1, 1
- Photosynthesis: 1, 1
- Inositol phosphate metabolism: 1, 0
- 1 2 Propanediol Catabolism: 1, 0
- Nicotinate and nicotinamide metabolism: 1, 1
- Photorespiration/Glyoxylate Degredation: 1, 1
- TCA cycle: 1, 1
- Propanoate metabolism: 1, 2
- Starch metabolism: 1, 1
- Secondary transporters: 1, 1
- Glycogen and sucrose metabolism: 1, 1
- Alanine, aspartate and glutamate metabolism: 1, 1
- Oxidoreduction of electron transfer metabolites: 1, 1
- SUCC transport: 1, 1
- FUM transport: 1, 0
- Aminosugar metabolism: 1, 2

Biomass reaction Biomass reaction: 0.000215957 10-Formyltetrahydrofolate + 0.497466 L-Alanine + 0.000215957 S-Adenosyl-L-methionine + 0.286451 L-Arginine + 0.233442 L-Asparagine + 0.233442 L-Aspartate + 52.4155 ATP + 0.00504062 Calcium + 0.00504062 Chloride + 0.000557809 Coenzyme A + 9.68419e-05 Co2+ + 0.129292 CTP + 0.000686609 Cu2+ + 0.0886878 L-Cysteine + 0.0253397 DATP + 0.0261638 DCTP + 0.0261638 DGTP + 0.0253397 DTTP + 0.000215957 Flavin adenine dinucleotide oxidized + 0.00650293 Fe2+ + 0.00756142 Fe3+ + 0.254849 L-Glutamine + 0.254849 L-Glutamate + 0.59329 Glycine + 0.208303 GTP + 47.0666 H2O + 0.0917461 L-Histidine + 0.281354 L-Isoleucine + 0.189029 Potassium + 0.436303 L-Leucine + 0.332324 L-Lysine + 0.148832 L-Methionine + 0.00840103 Magnesium + 0.000215957 5,10-Methylenetetrahydrofolate + 0.000669178 Mn2+ + 9.68419e-05 Menaquinol 8 + 0.00177318 Nicotinamide adenine dinucleotide + 0.000432883 Nicotinamide adenine dinucleotide phosphate + 0.179414 L-Phenylalanine + 0.214074 L-Proline + 0.000215957 Pyridoxal 5'-phosphate + 0.000215957 Riboflavin + 0.208977 L-Serine + 0.004201 Sulfate + 0.000215957 5,6,7,8-Tetrahydrofolate + 0.000215957 Thiamine diphosphate + 0.245675 L-Threonine + 0.0550478 L-Tryptophan + 0.133541 L-Tyrosine + 0.0968419 Undecaprenyl-diphospho-N-acetylmuramoyl-(N-acetylglucosamine)-L-ala-D-glu-meso-2,6-diaminopimeloyl-D-ala-D-ala + 0.139553 UTP + 0.409798 L-Valine + 0.000330231 Zinc => 52.2462 ADP + 52.2462 H+ + 52.242 Phosphate + 0.749462 Diphosphate